Triacylglycerol biosynthesis in Ferrimonas lipolytica

Class: Glycerolipid metabolism. Proteins placed by automatic annotation (unreviewed entries).

Member: diacylglycerol O-acyltransferase (EC 2.3.1.20). Genes: HER31_00655 (A0A6H1UB08)
  an acyl-CoA + a 1,2-diacyl-sn-glycerol = a triacyl-sn-glycerol + CoA [RHEA:10868]
